Amino Acid Metabolism in Pseudoalteromonas piscicida DE2 B
Subsystem of EMBL GEMs Pseudoalteromonas piscicida DE2 B, a genome-scale metabolic model of Pseudoalteromonas piscicida DE2 B. It holds 3 reactions and 2 genes.
The model file names no subsystems; reactions are grouped by the subsystem or pathway that their identifiers have in BiGG, VMH, KEGG or MetaCyc, so a group may be only a fragment of its pathway.

reaction | equation | compartment | EC | gene rule | PMID
L-alanine dehydrogenase | L-Alanine + H2O + Nicotinamide adenine dinucleotide => H+ + Nicotinamide adenine dinucleotide - reduced + Ammonium + Pyruvate | cytosol | 1.4.1.1 | WP_088530707.1 | -
Ornithine transacetylase | N2-Acetyl-L-ornithine + L-Glutamate <=> N-Acetyl-L-glutamate + Ornithine | cytosol | 2.3.1.35 | - | -
Phosphoserine:homoserine phosphotransferase | L-Homoserine + O-Phospho-L-serine => O-Phospho-L-homoserine + L-Serine | cytosol | - | WP_088529578.1 | -

Genes: WP_088530707.1, WP_088529578.1